LPS core biosynthesis in Rhodoferax fermentans

Class: Bacterial outer membrane biogenesis. Proteins placed by automatic annotation (unreviewed entries).

Member: lipid IVA 3-deoxy-D-manno-octulosonic acid transferase (EC 2.4.99.12). Genes: RF819_18110 (A0A1T1AWI7)
  lipid IVA (E. coli) + CMP-3-deoxy-beta-D-manno-octulosonate = alpha-Kdo-(2->6)-lipid IVA (E. coli) + CMP + H(+) [RHEA:28066]
